A KEGG organism pathway
Organism: Sus scrofa (pig) (Eukaryotes > Animals > Mammals > Artiodactyla)
Projected from a reference pathway through KEGG orthologs, so not all of it need apply to this organism.

## Reaction sequence 1
1. L-Glutamate => 4-Aminobutanoate. L-Glutamate <=> 4-Aminobutanoate + CO2 (R00261, EC 4.1.1.15). Catalysed by glutamate decarboxylase: 110261667, GAD1 (396928), GAD2 (396929).
2. 4-Aminobutanoate <=> Succinate semialdehyde. 4-Aminobutanoate + 2-Oxoglutarate <=> Succinate semialdehyde + L-Glutamate (R01648, EC 2.6.1.19). Catalysed by 4-aminobutyrate aminotransferase / (S)-3-amino-2-methylpropionate transaminase: ABAT (397500).
3. Succinate semialdehyde => Succinate. Succinate semialdehyde + NAD+ + H2O <=> Succinate + NADH + H+ (R00713, EC 1.2.1.24). Catalysed by succinate-semialdehyde dehydrogenase: ALDH5A1 (100157072).

## Further reactions
* L-Glutamate <=> Ammonia + 2-Oxoglutarate. L-Glutamate + NAD+ + H2O <=> 2-Oxoglutarate + Ammonia + NADH + H+ (R00243, EC 1.4.1.3). Catalysed by glutamate dehydrogenase (NAD(P)+): GLUD1 (100157162).
* L-Glutamate <=> Ammonia + 2-Oxoglutarate. L-Glutamate + NADP+ + H2O <=> 2-Oxoglutarate + Ammonia + NADPH + H+ (R00248, EC 1.4.1.3). Catalysed by glutamate dehydrogenase (NAD(P)+): GLUD1.
* L-Glutamate => L-Glutamine. ATP + L-Glutamate + Ammonia <=> ADP + Orthophosphate + L-Glutamine (R00253, EC 6.3.1.2). Catalysed by glutamine synthetase: GLUL (396944).
* L-Glutamine => Ammonia + L-Glutamate. L-Glutamine + H2O <=> L-Glutamate + Ammonia (R00256, EC 3.5.1.2, 6.3.5.5). Catalysed by glutaminase: GLS2 (100738224), GLS (399525); carbamoyl-phosphate synthase / aspartate carbamoyltransferase / dihydroorotase: CAD (100624530).
* Ammonia => Carbamoyl phosphate. 2 ATP + Ammonia + CO2 + H2O <=> 2 ADP + Orthophosphate + Carbamoyl phosphate (R00149, EC 6.3.4.16). Catalysed by carbamoyl-phosphate synthase (ammonia): CPS1 (100157716).
* L-Glutamine => Carbamoyl phosphate. 2 ATP + L-Glutamine + HCO3- + H2O <=> 2 ADP + Orthophosphate + L-Glutamate + Carbamoyl phosphate (R00575, EC 6.3.5.5). Catalysed by carbamoyl-phosphate synthase / aspartate carbamoyltransferase / dihydroorotase: CAD.
* 2-Oxoglutaramate => 2-Oxoglutarate. 2-Oxoglutaramate + H2O <=> 2-Oxoglutarate + Ammonia (R00269, EC 3.5.1.3). Catalysed by omega-amidase: NIT2 (100625406).
* L-Glutamine => D-Glucosamine 6-phosphate. L-Glutamine + D-Fructose 6-phosphate <=> L-Glutamate + D-Glucosamine 6-phosphate (R00768, EC 2.6.1.16). Catalysed by glutamine---fructose-6-phosphate transaminase (isomerizing): GFPT2 (100518539), GFPT1 (397209).
* L-Glutamine => 5-Phosphoribosylamine. 5-Phosphoribosylamine + Diphosphate + L-Glutamate <=> L-Glutamine + 5-Phospho-alpha-D-ribose 1-diphosphate + H2O (R01072, EC 2.4.2.14). Catalysed by amidophosphoribosyltransferase: PPAT (100522503).
* (S)-1-Pyrroline-5-carboxylate <=> L-Glutamate. (S)-1-Pyrroline-5-carboxylate + NAD+ + 2 H2O <=> L-Glutamate + NADH + H+ (R00707, EC 1.2.1.88). Catalysed by 1-pyrroline-5-carboxylate dehydrogenase: ALDH4A1 (100820830).
* (S)-1-Pyrroline-5-carboxylate <=> L-Glutamate. (S)-1-Pyrroline-5-carboxylate + NADP+ + 2 H2O <=> L-Glutamate + NADPH + H+ (R00708, EC 1.2.1.88). Catalysed by 1-pyrroline-5-carboxylate dehydrogenase: ALDH4A1.
* Citrate => beta-Citryl-L-glutamate. ATP + Citrate + L-Glutamate <=> ADP + Orthophosphate + beta-Citryl-L-glutamate (R10677, EC 6.3.1.17). Catalysed by beta-citrylglutamate/N-acetylaspartylglutamate synthase: RIMKLB (100152915).
* L-Alanine <=> Pyruvate. L-Alanine + 2-Oxoglutarate <=> Pyruvate + L-Glutamate (R00258, EC 2.6.1.2). Catalysed by alanine transaminase: GPT2 (100521318), GPT (100524618).
* L-Alanine => Pyruvate. L-Alanine + Glyoxylate <=> Pyruvate + Glycine (R00369, EC 2.6.1.44). Catalysed by alanine-glyoxylate transaminase / (R)-3-amino-2-methylpropionate-pyruvate transaminase: AGXT2 (100513890); alanine-glyoxylate transaminase / serine-glyoxylate transaminase / serine-pyruvate transaminase: AGXT (100517616).
* 2-Oxosuccinamate => Oxaloacetate. 2-Oxosuccinamate + H2O <=> Oxaloacetate + Ammonia (R00348, EC 3.5.1.3). Catalysed by omega-amidase: NIT2.
* L-Aspartate <=> Oxaloacetate. L-Aspartate + 2-Oxoglutarate <=> Oxaloacetate + L-Glutamate (R00355, EC 2.6.1.1). Catalysed by aspartate aminotransferase, cytoplasmic: GOT1L1 (110257165), GOT1 (396967); aspartate aminotransferase, mitochondrial: GOT2 (396968).
* L-Aspartate => Oxaloacetate. L-Aspartate + H2O + Oxygen <=> Oxaloacetate + Ammonia + Hydrogen peroxide (R00357, EC 1.4.3.2). Catalysed by L-amino-acid oxidase: IL4I1 (100522257), 100524382, 100525099.
* D-Aspartate => Oxaloacetate. D-Aspartate + H2O + Oxygen <=> Oxaloacetate + Ammonia + Hydrogen peroxide (R00359, EC 1.4.3.1). Catalysed by D-aspartate oxidase: DDO (100037287).
* L-Asparagine => L-Aspartate. L-Asparagine + H2O <=> L-Aspartate + Ammonia (R00485, EC 3.5.1.1). Catalysed by L-asparaginase / beta-aspartyl-peptidase: ASRGL1 (100517023).
* L-Aspartate => N-Acetyl-L-aspartate. Acetyl-CoA + L-Aspartate <=> CoA + N-Acetyl-L-aspartate (R00487, EC 2.3.1.17). Catalysed by aspartate N-acetyltransferase: ASPNAT (102158081).
* N-Acetyl-L-aspartate => L-Aspartate. N-Acetyl-L-aspartate + H2O <=> Acetate + L-Aspartate (R00488, EC 3.5.1.15). Catalysed by aspartoacylase: ASPA (100142661).
* L-Aspartate <=> L-Asparagine. ATP + L-Aspartate + L-Glutamine + H2O <=> AMP + Diphosphate + L-Asparagine + L-Glutamate (R00578, EC 6.3.5.4). Catalysed by asparagine synthase (glutamine-hydrolysing): ASNS (100312961).
* L-Aspartate => N6-(1,2-Dicarboxyethyl)-AMP. GTP + IMP + L-Aspartate <=> GDP + Orthophosphate + N6-(1,2-Dicarboxyethyl)-AMP (R01135, EC 6.3.4.4). Catalysed by adenylosuccinate synthase: ADSS2 (100048942), ADSS1 (100048943).
* N6-(1,2-Dicarboxyethyl)-AMP => Fumarate. N6-(1,2-Dicarboxyethyl)-AMP <=> Fumarate + AMP (R01083, EC 4.3.2.2). Catalysed by adenylosuccinate lyase: ADSL (100170844).
* L-Aspartate => N-Carbamoyl-L-aspartate. Carbamoyl phosphate + L-Aspartate <=> Orthophosphate + N-Carbamoyl-L-aspartate (R01397, EC 2.1.3.2). Catalysed by carbamoyl-phosphate synthase / aspartate carbamoyltransferase / dihydroorotase: CAD.
* L-Aspartate => N-(L-Arginino)succinate. ATP + L-Citrulline + L-Aspartate <=> AMP + Diphosphate + N-(L-Arginino)succinate (R01954, EC 6.3.4.5). Catalysed by argininosuccinate synthase: ASS1 (414411).
* N-(L-Arginino)succinate => Fumarate. N-(L-Arginino)succinate <=> Fumarate + L-Arginine (R01086, EC 4.3.2.1). Catalysed by argininosuccinate lyase: ASL (100517757).
* N-Acetyl-L-aspartate => N-Acetylaspartylglutamate. ATP + N-Acetyl-L-aspartate + L-Glutamate <=> ADP + Orthophosphate + N-Acetylaspartylglutamate (R10678, EC 6.3.2.41, 6.3.2.42). Catalysed by beta-citrylglutamate/N-acetylaspartylglutamate synthase: RIMKLB; N-acetylaspartylglutamate/N-acetylaspartylglutamylglutamate synthase: RIMKLA (100522878).
* N-Acetylaspartylglutamate => N-Acetyl-L-aspartate. N-Acetylaspartylglutamate + H2O <=> N-Acetyl-L-aspartate + L-Glutamate (R10687, EC 3.4.17.21). Catalysed by glutamate carboxypeptidase II (folate hydrolase 1): FOLH1B (397677).
* N-Acetylaspartylglutamate => N-Acetylaspartylglutamylglutamate. ATP + N-Acetylaspartylglutamate + L-Glutamate <=> ADP + Orthophosphate + N-Acetylaspartylglutamylglutamate (R10693, EC 6.3.2.42). Catalysed by N-acetylaspartylglutamate/N-acetylaspartylglutamylglutamate synthase: RIMKLA.
* N-Acetylaspartylglutamylglutamate => N-Acetylaspartylglutamate. N-Acetylaspartylglutamylglutamate + H2O <=> N-Acetylaspartylglutamate + L-Glutamate (R10688, EC 3.4.17.21). Catalysed by glutamate carboxypeptidase II (folate hydrolase 1): FOLH1B.

The pathway described above: Alanine, aspartate and glutamate metabolism - Sus scrofa (pig)
KEGG pathway ssc00250
Class: Metabolism > Amino acid metabolism

## Modules complete in this genome
* GABA (gamma-Aminobutyrate) shunt (M00027)
